# Oxidative phosphorylation - Xanthomonas indica
KEGG pathway xin00190
Organism: Xanthomonas indica (Prokaryotes > Bacteria > other Gammaproteobacteria > Xanthomonas)
Genes are placed on KEGG's reference pathway by orthology. The organism may not use every step.
Only part of this genome's gene assignments is listed here.
Class: Metabolism > Energy metabolism

[Reactions]
* Succinate + Quinone => Fumarate + Hydroquinone. Quinone + Succinate <=> Hydroquinone + Fumarate (R02164, EC 1.3.5.1). Catalysed by succinate dehydrogenase flavoprotein subunit: sdhA (Q7W82_11345); succinate dehydrogenase cytochrome b subunit: sdhC (Q7W82_11335); succinate dehydrogenase membrane anchor subunit: sdhD (Q7W82_11340).
* Ubiquinone + NADH + H+ => Ubiquinol + NAD+. Ubiquinone + NADH + H+ + 4 H+ <=> Ubiquinol + NAD+ + 4 H+ (R11945, EC 7.1.1.2). Catalysed by NADH-quinone oxidoreductase subunit E: nuoE (Q7W82_09945); NADH-quinone oxidoreductase subunit F: nuoF (Q7W82_09950); NADH-quinone oxidoreductase subunit G: nuoG (Q7W82_09955); NADH-quinone oxidoreductase subunit H: nuoH (Q7W82_09960); NADH-quinone oxidoreductase subunit I: nuoI (Q7W82_09965); NADH-quinone oxidoreductase subunit K: nuoK (Q7W82_09975); NADH-quinone oxidoreductase subunit L: nuoL (Q7W82_09980); NADH-quinone oxidoreductase subunit N: nuoN (Q7W82_09990).

[Other genes on the map]
* petA (Q7W82_15640): ubiquinol-cytochrome c reductase iron-sulfur subunit [K00411; EC 7.1.1.8]
* Q7W82_15630: cytochrome c1 [K00413]
* cydX (Q7W82_11130): cytochrome bd-I ubiquinol oxidase subunit X [K00424; EC 7.1.1.7]
* Q7W82_11140: cytochrome ubiquinol oxidase subunit I [K00425; EC 7.1.1.7]
* cydB (Q7W82_03775): cytochrome bd ubiquinol oxidase subunit II [K00426; EC 7.1.1.7]
* cydB (Q7W82_11135): cytochrome bd ubiquinol oxidase subunit II [K00426; EC 7.1.1.7]
* ppk1 (Q7W82_07815): polyphosphate kinase [K00937; EC 2.7.4.1]
* ppa (Q7W82_18860): inorganic pyrophosphatase [K01507; EC 3.6.1.1]
* atpB (Q7W82_05630): F-type H+-transporting ATPase subunit a [K02108]
* atpE (Q7W82_05635): F-type H+-transporting ATPase subunit c [K02110]
* atpA (Q7W82_05650): F-type H+/Na+-transporting ATPase subunit alpha [K02111; EC 7.1.2.2, 7.2.2.1]
* atpD (Q7W82_05660): F-type H+/Na+-transporting ATPase subunit beta [K02112; EC 7.1.2.2, 7.2.2.1]
* atpG (Q7W82_05655): F-type H+-transporting ATPase subunit gamma [K02115]
* cyoE (Q7W82_00680): heme o synthase [K02257; EC 2.5.1.141]
* ctaD (Q7W82_00720): cytochrome c oxidase subunit I [K02274; EC 7.1.1.9]
* coxB (Q7W82_00725): cytochrome c oxidase subunit II [K02275; EC 7.1.1.9]
* Q7W82_00705: cytochrome c oxidase subunit 3 [K02276; EC 7.1.1.9]
* cyoA (Q7W82_08745): cytochrome o ubiquinol oxidase subunit II [K02297; EC 7.1.1.3]
* cyoB (Q7W82_08750): cytochrome o ubiquinol oxidase subunit I [K02298; EC 7.1.1.3]
* cyoC (Q7W82_08755): cytochrome o ubiquinol oxidase subunit III [K02299]
* cyoD (Q7W82_08760): cytochrome o ubiquinol oxidase subunit IV [K02300]
* Q7W82_13255: c-type cytochrome [K08738]
* ppk2 (Q7W82_07235): polyphosphate kinase [K22468; EC 2.7.4.34]

[Modules complete in this genome]
* Cytochrome bd ubiquinol oxidase (M00153)
* NADH:quinone oxidoreductase, prokaryotes (M00144)
* Succinate dehydrogenase, prokaryotes (M00149)
* Cytochrome bc1 complex respiratory unit (M00151)
* Cytochrome c oxidase, prokaryotes (M00155)
* Cytochrome o ubiquinol oxidase (M00417)
* F-type ATPase, prokaryotes and chloroplasts (M00157)
